L-homocysteine biosynthesis in Lyngbya aestuarii BL J

Class: Amino-acid biosynthesis. Proteins placed by automatic annotation (unreviewed entries).

Sub-pathway: L-homocysteine from S-adenosyl-L-homocysteine
Step 1 of 1: adenosylhomocysteinase (EC 3.13.2.1). Genes: ahcY (M595_0733, U7QPU9)
  S-adenosyl-L-homocysteine + H2O = L-homocysteine + adenosine [RHEA:21708]
